Organism: Olea europaea
Source: MapMan bin assignment (PLAZA 5.0)

Genes assigned to this bin (4):
Oeu053007.1, Oeu014919.1, Oeu053017.4, Oeu053005.1

MapMan bin: RNA biosynthesis > RNA polymerase III-dependent transcription > TFIIIf transcription factor heterodimer > small subunit
Identifier: 15.4.6.1
Parent bin: RNA biosynthesis > RNA polymerase III-dependent transcription > TFIIIf transcription factor heterodimer
